Organism: Paragemmobacter aquarius. Proteins placed by automatic annotation (unreviewed entries).

Member: D-glycero-beta-D-manno-heptose 1-phosphate adenylyltransferase (EC 2.7.7.70); D-glycero-beta-D-manno-heptose-7-phosphate kinase (EC 2.7.1.167). Genes: rfaE2 (HYN69_00660, A0A2S0UHB1)
  D-glycero-beta-D-manno-heptose 1-phosphate + ATP + H(+) = ADP-D-glycero-beta-D-manno-heptose + diphosphate [RHEA:27465]
  D-glycero-beta-D-manno-heptose 7-phosphate + ATP = D-glycero-beta-D-manno-heptose 1,7-bisphosphate + ADP + H(+) [RHEA:27473]
Member: lipid IVA 3-deoxy-D-manno-octulosonic acid transferase (EC 2.4.99.12). Genes: HYN69_00180 (A0A2S0UHD1), HYN69_04700 (A0A2S0UJA4)
  lipid IVA (E. coli) + CMP-3-deoxy-beta-D-manno-octulosonate = alpha-Kdo-(2->6)-lipid IVA (E. coli) + CMP + H(+) [RHEA:28066]

Pathway: LPS core biosynthesis (bacterial outer membrane biogenesis) in Paragemmobacter aquarius.
